# Cell wall organisation > cell wall proteins > expansin activities > beta-class expansin

Organism: Oryza brachyantha
Source: MapMan bin assignment (PLAZA 5.0)

Genes assigned to this bin (1):
- OB04G26630

Identifier: 21.4.2.3
Parent bin: Cell wall organisation > cell wall proteins > expansin activities
